Pathway: Peroxisome - Rhizobium rhizogenes K84
KEGG pathway ara04146
Organism: Rhizobium rhizogenes K84 (Prokaryotes > Bacteria > Alphaproteobacteria > Rhizobium)
The steps and any description are KEGG's general ones. This genome's genes are matched to them by orthology.
Class: Cellular Processes > Transport and catabolism

Genes:
* fadD (Arad_0745): long-chain acyl-CoA synthetase protein [K01897; EC 6.2.1.3]
* Arad_0188: NTP pyrophosphohydrolase protein [K03426; EC 3.6.1.22]
* matA (Arad_8826): malonyl-CoA decarboxylase protein [K01578; EC 4.1.1.9]
* Arad_2613: isocitrate dehydrogenase, NADP-dependent [K00031; EC 1.1.1.42]
* pyc (Arad_1377): pyruvate carboxylase protein [K01640; EC 4.1.3.4]
* Arad_7339: Catalase [K03781; EC 1.11.1.6]
* sodC (Arad_1604): superoxide dismutase protein [K04565; EC 1.15.1.1]
* sodB (Arad_1428): superoxide dismutase protein [K04564; EC 1.15.1.1]
